L-proline degradation into L-glutamate in Hymenobacter sedentarius

Class: Amino-acid degradation. Proteins placed by automatic annotation (unreviewed entries).

Sub-pathway: L-glutamate from L-proline
Step 2 of 2: L-glutamate gamma-semialdehyde dehydrogenase (EC 1.2.1.88). Genes: AUC43_01520 (A0A0U4BJN2)
  L-glutamate 5-semialdehyde + NAD(+) + H2O = L-glutamate + NADH + 2 H(+) [RHEA:30235]
